Organism: Schrenkiella parvula
Source: MapMan bin assignment (PLAZA 5.0)

Genes assigned to this bin (1):
- Sp6g26380

MapMan bin: Protein biosynthesis > organelle machinery > plastidial ribosome > large ribosomal subunit proteome > component psPSRP6
Identifier: 17.7.2.1.33
Parent bin: Protein biosynthesis > organelle machinery > plastidial ribosome > large ribosomal subunit proteome
